A KEGG organism pathway
Organism: Hyaena hyaena (striped hyena) (Eukaryotes > Animals > Mammals > Carnivora)
Projected from a reference pathway through KEGG orthologs, so not all of it need apply to this organism.

## Interactions and regulation (reference wiring, genes placed by orthology)
Key: -> activation, -| inhibition, => induced expression, =| repressed expression, --- binding, -+- dissociation, ..> indirect effect, -/- lost interaction, ... state change.
L-Glutamate -> GRIA1 group (GRIA1, GRIA2, GRIA3, GRIA4); GRM1/GRM5
GRM1/GRM5 -> 120238451 [GNAQ]
120238451 [GNAQ] -> PLCB1 group (PLCB1, PLCB4, PLCB2, PLCB3)
PLCB1 group -> Diacylglycerol
Diacylglycerol -> PRKCA/PRKCB/PRKCG
D-myo-Inositol 1,4,5-trisphosphate -> ITPR1/ITPR2/ITPR3
Calcium cation -> PRKCA/PRKCB/PRKCG
2-Arachidonoylglycerol -> CNR1
CNR1 -> GNAI2 group (GNAI2, GNAI3, GNAI1, GNAO1, GNB1, GNB2, GNB3, GNB4, GNB5, GNG2, GNG3, GNG4, GNG5, GNG7, GNG10, GNG11, GNG12, GNG14, GNG13, GNGT1, GNGT2, 120244574 [GNG5])
GNAI2 group -> KCNJ3 group (KCNJ3, KCNJ6, KCNJ9, KCNJ5); MAPK1 group (MAPK1, MAPK3, MAPK8, MAPK10, MAPK9, MAPK14, MAPK13, MAPK12, MAPK11)
GNAI2 group -| CACNA1A/CACNA1B; ADCY1 group (ADCY1, ADCY2, ADCY3, ADCY4, ADCY5, ADCY6, ADCY7, ADCY8, ADCY9)
Anandamide -> CNR1
ADCY1 group -> 3',5'-Cyclic AMP
3',5'-Cyclic AMP -> PRKACB/PRKACA
2-Arachidonoylglycerol is linked to CNR1 (relation type not given)
CNR1 is linked to GNAI2 group (relation type not given)
GNAI2 group is linked to ADCY1 group (relation type not given)
ADCY1 group is linked to 3',5'-Cyclic AMP (relation type not given)
3',5'-Cyclic AMP is linked to PRKACB/PRKACA (relation type not given)
PRKACB/PRKACA -| ND1 group (ND1, ND2, ND3, ND4, ND4L, ND5, ND6, NDUFV1, NDUFV2, NDUFV3, NDUFA1, NDUFA2, COXFA4, COXFA4L2, NDUFA5, NDUFA6, NDUFA7, NDUFA8, NDUFA9, NDUFA10, NDUFAB1, NDUFA11, NDUFA12, NDUFA13, NDUFB1, NDUFB2, NDUFB3, NDUFB4, NDUFB5, NDUFB6, NDUFB7, NDUFB8, NDUFB9, NDUFB10, NDUFB11, NDUFS1, NDUFS2, NDUFS3, NDUFS4, NDUFS5, NDUFS6, NDUFS7, NDUFS8, NDUFC1, NDUFC2, 120228004 [NDUFA1], 120238465 [NDUFA1], 120245638 [NDUFA1], 120231292 [NDUFA3], 120240629 [NDUFA4], 120244386 [NDUFA5], 120241397 [NDUFA12], 120225145 [NDUFB3], 120221486 [NDUFB5])
Anandamide is linked to CNR1 (relation type not given)

## Genes
MGLL (120242724): monoglyceride lipase [K01054; EC 3.1.1.23]
PRKCA (120234190): protein kinase C alpha type [K02677; EC 2.7.11.13]
ND1 (14842168): NADH dehydrogenase subunit 1 [K03878; EC 7.1.1.2]
ND2 (14842156): NADH dehydrogenase subunit 2 [K03879; EC 7.1.1.2]
ND3 (14842162): NADH dehydrogenase subunit 3 [K03880; EC 7.1.1.2]
ND4 (14842164): NADH dehydrogenase subunit 4 [K03881; EC 7.1.1.2]
ND4L (14842163): NADH dehydrogenase subunit 4L [K03882; EC 7.1.1.2]
ND5 (14842165): NADH dehydrogenase subunit 5 [K03883; EC 7.1.1.2]
ND6 (14842166): NADH dehydrogenase subunit 6 [K03884; EC 7.1.1.2]
NDUFS1 (120220816): NADH-ubiquinone oxidoreductase 75 kDa subunit, mitochondrial [K03934; EC 7.1.1.2]
NDUFS2 (120241398): NADH dehydrogenase [ubiquinone] iron-sulfur protein 2, mitochondrial [K03935; EC 7.1.1.2]
NDUFS3 (120228405): NADH dehydrogenase [ubiquinone] iron-sulfur protein 3, mitochondrial [K03936; EC 7.1.1.2]
NDUFS4 (120248047): NADH dehydrogenase [ubiquinone] iron-sulfur protein 4, mitochondrial [K03937]
NDUFS5 (120239902): NADH dehydrogenase [ubiquinone] iron-sulfur protein 5 [K03938]
NDUFS6 (120235623): NADH dehydrogenase [ubiquinone] iron-sulfur protein 6, mitochondrial [K03939]
NDUFS7 (120242359): NADH dehydrogenase [ubiquinone] iron-sulfur protein 7, mitochondrial isoform X1 [K03940; EC 7.1.1.2]
NDUFS8 (120233938): NADH dehydrogenase [ubiquinone] iron-sulfur protein 8, mitochondrial [K03941; EC 7.1.1.2]
NDUFV1 (120233944): NADH dehydrogenase [ubiquinone] flavoprotein 1, mitochondrial [K03942; EC 7.1.1.2]
NDUFV2 (120221592): NADH dehydrogenase [ubiquinone] flavoprotein 2, mitochondrial [K03943; EC 7.1.1.2]
NDUFV3 (120240692): NADH dehydrogenase [ubiquinone] flavoprotein 3, mitochondrial isoform X1 [K03944]
NDUFA1 (120222145): NADH dehydrogenase [ubiquinone] 1 alpha subcomplex subunit 1 [K03945]
120228004: NADH dehydrogenase (ubiquinone) 1 alpha subcomplex subunit 1 [K03945]
120238465: NADH dehydrogenase (ubiquinone) 1 alpha subcomplex subunit 1 [K03945]
120245638: NADH dehydrogenase (ubiquinone) 1 alpha subcomplex subunit 1 [K03945]
NDUFA2 (120245620): NADH dehydrogenase [ubiquinone] 1 alpha subcomplex subunit 2 [K03946]
120231292: NADH dehydrogenase (ubiquinone) 1 alpha subcomplex subunit 3 [K03947]
COXFA4 (120219761): cytochrome c oxidase subunit NDUFA4 [K03948]
COXFA4L2 (120224879): NADH dehydrogenase [ubiquinone] 1 alpha subcomplex subunit 4-like 2 [K03948]
120240629: NADH dehydrogenase (ubiquinone) 1 alpha subcomplex subunit 4 [K03948]
NDUFA5 (120236742): NADH dehydrogenase [ubiquinone] 1 alpha subcomplex subunit 5 [K03949]
120244386: NADH dehydrogenase (ubiquinone) 1 alpha subcomplex subunit 5 [K03949]
NDUFA6 (120233484): NADH dehydrogenase [ubiquinone] 1 alpha subcomplex subunit 6 [K03950]
NDUFA7 (120244845): NADH dehydrogenase [ubiquinone] 1 alpha subcomplex subunit 7 [K03951]
NDUFA8 (120233435): NADH dehydrogenase [ubiquinone] 1 alpha subcomplex subunit 8 [K03952]
NDUFA9 (120247737): NADH dehydrogenase [ubiquinone] 1 alpha subcomplex subunit 9, mitochondrial [K03953]
NDUFA10 (120229517): NADH dehydrogenase [ubiquinone] 1 alpha subcomplex subunit 10, mitochondrial isoform X1 [K03954]
NDUFAB1 (120233275): acyl carrier protein, mitochondrial [K03955]
NDUFA11 (120223308): NADH dehydrogenase [ubiquinone] 1 alpha subcomplex subunit 11 [K03956]
NDUFB1 (120232078): NADH dehydrogenase [ubiquinone] 1 beta subcomplex subunit 1 [K03957]
NDUFB2 (120232946): NADH dehydrogenase [ubiquinone] 1 beta subcomplex subunit 2, mitochondrial isoform X1 [K03958]
NDUFB3 (120220679): NADH dehydrogenase [ubiquinone] 1 beta subcomplex subunit 3 isoform X1 [K03959]
120225145: NADH dehydrogenase (ubiquinone) 1 beta subcomplex subunit 3 [K03959]
NDUFB4 (120242909): NADH dehydrogenase [ubiquinone] 1 beta subcomplex subunit 4 [K03960]
120221486: NADH dehydrogenase (ubiquinone) 1 beta subcomplex subunit 5 [K03961]
NDUFB5 (120246685): NADH dehydrogenase [ubiquinone] 1 beta subcomplex subunit 5, mitochondrial [K03961]
NDUFB6 (120241750): NADH dehydrogenase [ubiquinone] 1 beta subcomplex subunit 6 [K03962]
NDUFB7 (120245261): NADH dehydrogenase [ubiquinone] 1 beta subcomplex subunit 7 [K03963]
NDUFB8 (120243184): NADH dehydrogenase [ubiquinone] 1 beta subcomplex subunit 8, mitochondrial isoform X1 [K03964]
NDUFB9 (120231769): NADH dehydrogenase [ubiquinone] 1 beta subcomplex subunit 9 [K03965]
NDUFB10 (120241508): NADH dehydrogenase [ubiquinone] 1 beta subcomplex subunit 10 [K03966]
NDUFC1 (120243116): NADH dehydrogenase [ubiquinone] 1 subunit C1, mitochondrial [K03967]
NDUFC2 (120229574): NADH dehydrogenase [ubiquinone] 1 subunit C2 [K03968]
CNR1 (120231865): cannabinoid receptor 1 [K04277]
CACNA1A (120245276): voltage-dependent P/Q-type calcium channel subunit alpha-1A isoform X1 [K04344]
PRKACB (120241649): cAMP-dependent protein kinase catalytic subunit beta isoform X1 [K04345; EC 2.7.11.11]
PRKACA (120245321): cAMP-dependent protein kinase catalytic subunit alpha isoform X1 [K04345; EC 2.7.11.11]
GNG12 (120220331): guanine nucleotide-binding protein G(I)/G(S)/G(O) subunit gamma-12 [K04347]
GNG14 (120245305): putative guanine nucleotide-binding protein G(I)/G(S)/G(O) subunit gamma-14 [K04347]
MAPK1 (120238830): mitogen-activated protein kinase 1 isoform X1 [K04371; EC 2.7.11.24]
MAPK3 (120242212): mitogen-activated protein kinase 3 isoform X1 [K04371; EC 2.7.11.24]
MAPK8 (120232781): mitogen-activated protein kinase 8 isoform X1 [K04440; EC 2.7.11.24]
MAPK10 (120244180): mitogen-activated protein kinase 10 isoform X1 [K04440; EC 2.7.11.24]
MAPK9 (120245677): mitogen-activated protein kinase 9 isoform X1 [K04440; EC 2.7.11.24]
MAPK14 (120233796): mitogen-activated protein kinase 14 isoform X1 [K04441; EC 2.7.11.24]
MAPK13 (120233829): mitogen-activated protein kinase 13 [K04441; EC 2.7.11.24]
MAPK12 (120234701): mitogen-activated protein kinase 12 [K04441; EC 2.7.11.24]
MAPK11 (120235253): mitogen-activated protein kinase 11 [K04441; EC 2.7.11.24]
GNAO1 (120232146): guanine nucleotide-binding protein G(o) subunit alpha isoform X1 [K04534]
GNB1 (120242569): guanine nucleotide-binding protein G(I)/G(S)/G(T) subunit beta-1 [K04536]
GNB2 (120223690): guanine nucleotide-binding protein G(I)/G(S)/G(T) subunit beta-2 isoform X1 [K04537]
GNB4 (120246690): guanine nucleotide-binding protein subunit beta-4 [K04538]
GNB5 (120235024): guanine nucleotide-binding protein subunit beta-5 isoform X1 [K04539]
GNG3 (120249175): guanine nucleotide-binding protein G(I)/G(S)/G(O) subunit gamma-3 [K04540]
GNG4 (120241831): guanine nucleotide-binding protein G(I)/G(S)/G(O) subunit gamma-4 [K04541]
GNG5 (120241642): guanine nucleotide-binding protein G(I)/G(S)/G(O) subunit gamma-5 [K04542]
120244574: guanine nucleotide-binding protein G(I)/G(S)/G(O) subunit gamma-5-like [K04542]
GNG7 (120242329): guanine nucleotide-binding protein G(I)/G(S)/G(O) subunit gamma-7 [K04543]
GNG10 (120237008): guanine nucleotide-binding protein G(I)/G(S)/G(O) subunit gamma-10 [K04545]
GNG11 (120234397): guanine nucleotide-binding protein G(I)/G(S)/G(O) subunit gamma-11 [K04546]
GNG13 (120241598): guanine nucleotide-binding protein G(I)/G(S)/G(O) subunit gamma-13 [K04547]
GNGT1 (120234413): guanine nucleotide-binding protein G(T) subunit gamma-T1 isoform X1 [K04548]
GNGT2 (120229112): guanine nucleotide-binding protein G(I)/G(S)/G(O) subunit gamma-T2 [K04549]
GRM1 (120231041): metabotropic glutamate receptor 1 [K04603]
GRM5 (120246249): metabotropic glutamate receptor 5 isoform X1 [K04604]
GNAI2 (120229291): guanine nucleotide-binding protein G(i) subunit alpha-2 [K04630]
GNAI3 (120244506): guanine nucleotide-binding protein G(i) subunit alpha [K04630]
GNAI1 (120245414): guanine nucleotide-binding protein G(i) subunit alpha-1 [K04630]
120238451: guanine nucleotide-binding protein G(q) subunit alpha [K04634]
CACNA1B (120222772): voltage-dependent N-type calcium channel subunit alpha-1B [K04849]
CACNA1C (120243774): voltage-dependent L-type calcium channel subunit alpha-1C [K04850]
CACNA1D (120239388): voltage-dependent L-type calcium channel subunit alpha-1D isoform X1 [K04851]
CACNA1F (120221013): voltage-dependent L-type calcium channel subunit alpha-1F [K04853]
CACNA1S (120228884): voltage-dependent L-type calcium channel subunit alpha-1S [K04857]
ITPR1 (120237135): inositol 1,4,5-trisphosphate receptor type 1 isoform X1 [K04958]
ITPR2 (120237482): inositol 1,4,5-trisphosphate receptor type 2 isoform X1 [K04959]
ITPR3 (120238181): inositol 1,4,5-trisphosphate receptor type 3 isoform X1 [K04960]
KCNJ3 (120223709): G protein-activated inward rectifier potassium channel 1 [K04997]
KCNJ5 (120237106): G protein-activated inward rectifier potassium channel 4 [K04999]
KCNJ6 (120230240): G protein-activated inward rectifier potassium channel 2 [K05000]
KCNJ9 (120241356): G protein-activated inward rectifier potassium channel 3 [K05002]
GABRA4 (120220953): gamma-aminobutyric acid receptor subunit alpha-4 [K05175]
GABRA2 (120220955): gamma-aminobutyric acid receptor subunit alpha-2 isoform X1 [K05175]
GABRA5 (120220993): gamma-aminobutyric acid receptor subunit alpha-5 [K05175]
GABRA1 (120221784): gamma-aminobutyric acid receptor subunit alpha-1 [K05175]
GABRA6 (120221787): gamma-aminobutyric acid receptor subunit alpha-6 [K05175]
GABRA3 (120222748): gamma-aminobutyric acid receptor subunit alpha-3 [K05175]
120221788: gamma-aminobutyric acid receptor subunit beta-2 isoform X1 [K05181]
GABRB3 (120226150): gamma-aminobutyric acid receptor subunit beta-3 [K05181]
GABRB1 (120237697): gamma-aminobutyric acid receptor subunit beta-1 [K05181]
GABRD (120242506): gamma-aminobutyric acid receptor subunit delta isoform X1 [K05184]
GABRE (120243652): gamma-aminobutyric acid receptor subunit epsilon [K05185]
GABRG1 (120220954): gamma-aminobutyric acid receptor subunit gamma-1 [K05186]
GABRG3 (120220987): gamma-aminobutyric acid receptor subunit gamma-3 isoform X1 [K05186]
GABRG2 (120221786): gamma-aminobutyric acid receptor subunit gamma-2 [K05186]
GABRP (120234074): gamma-aminobutyric acid receptor subunit pi isoform X1 [K05189]
GABRR3 (120223759): gamma-aminobutyric acid receptor subunit rho-3 isoform X1 [K05190]
GABRR2 (120231882): gamma-aminobutyric acid receptor subunit rho-2 [K05190]
GABRR1 (120231888): gamma-aminobutyric acid receptor subunit rho-1 isoform X1 [K05190]
GABRQ (120222742): gamma-aminobutyric acid receptor subunit theta [K05192]
GRIA1 (120226547): glutamate receptor 1 isoform X1 [K05197]
GRIA2 (120248504): glutamate receptor 2 [K05198]
GRIA3 (120236181): glutamate receptor 3 [K05199]
GRIA4 (120244229): glutamate receptor 4 [K05200]
PLCB1 (120226357): 1-phosphatidylinositol 4,5-bisphosphate phosphodiesterase beta-1 [K05858; EC 3.1.4.11]
PLCB4 (120226638): 1-phosphatidylinositol 4,5-bisphosphate phosphodiesterase beta-4 isoform X1 [K05858; EC 3.1.4.11]
PLCB2 (120232253): 1-phosphatidylinositol 4,5-bisphosphate phosphodiesterase beta-2 [K05858; EC 3.1.4.11]
PLCB3 (120240178): 1-phosphatidylinositol 4,5-bisphosphate phosphodiesterase beta-3 [K05858; EC 3.1.4.11]
GNB3 (120220432): guanine nucleotide-binding protein G(I)/G(S)/G(T) subunit beta-3 [K07825]
GNG2 (120247989): guanine nucleotide-binding protein G(I)/G(S)/G(O) subunit gamma-2 [K07826]
ADCY1 (120238897): adenylate cyclase type 1 [K08041; EC 4.6.1.1]
ADCY2 (120225093): adenylate cyclase type 2 [K08042; EC 4.6.1.1]
ADCY3 (120235801): LOW QUALITY PROTEIN: adenylate cyclase type 3 [K08043; EC 4.6.1.1]
ADCY4 (120247005): adenylate cyclase type 4 [K08044; EC 4.6.1.1]
ADCY5 (120237362): adenylate cyclase type 5 isoform X1 [K08045; EC 4.6.1.1]
ADCY6 (120223032): adenylate cyclase type 6 isoform X1 [K08046; EC 4.6.1.1]
ADCY7 (120238226): adenylate cyclase type 7 isoform X1 [K08047; EC 4.6.1.1]
ADCY8 (120221853): adenylate cyclase type 8 [K08048; EC 4.6.1.1]
ADCY9 (120236476): adenylate cyclase type 9 [K08049; EC 4.6.1.1]
NDUFB11 (120219870): NADH dehydrogenase [ubiquinone] 1 beta subcomplex subunit 11, mitochondrial [K11351]
NDUFA12 (120234682): NADH dehydrogenase [ubiquinone] 1 alpha subcomplex subunit 12 [K11352]
120241397: NADH dehydrogenase (ubiquinone) 1 alpha subcomplex subunit 12 [K11352]
NDUFA13 (120229332): NADH dehydrogenase [ubiquinone] 1 alpha subcomplex subunit 13 isoform X1 [K11353]
PTGS2 (120248734): prostaglandin G/H synthase 2 [K11987; EC 1.14.99.1]
SLC17A8 (120240758): MFS transporter, ACS family, solute carrier family 17 (sodium-dependent inorganic phosphate cotransporter), member 6/7/8 [K12302]
SLC17A7 (120244059): MFS transporter, ACS family, solute carrier family 17 (sodium-dependent inorganic phosphate cotransporter), member 6/7/8 [K12302]
SLC17A6 (120246000): MFS transporter, ACS family, solute carrier family 17 (sodium-dependent inorganic phosphate cotransporter), member 6/7/8 [K12302]
ABHD6 (120238606): monoacylglycerol lipase ABHD6 [K13700; EC 3.1.1.23]
DAGLB (120228017): sn1-specific diacylglycerol lipase [K13806; EC 3.1.1.116]
DAGLA (120246146): sn1-specific diacylglycerol lipase [K13806; EC 3.1.1.116]
NAPEPLD (120236339): N-acyl-phosphatidylethanolamine-hydrolysing phospholipase D [K13985; EC 3.1.4.54]
SLC32A1 (120228616): vesicular inhibitory amino acid transporter [K15015]
RIMS1 (120242937): regulating synaptic membrane exocytosis protein 1 [K15291]
PRKCB (120233260): protein kinase C beta type isoform X1 [K19662; EC 2.7.11.13]
PRKCG (120239766): protein kinase C gamma type [K19663; EC 2.7.11.13]

The pathway described above: Retrograde endocannabinoid signaling - Hyaena hyaena (striped hyena)
KEGG pathway hhv04723
Class: Organismal Systems > Nervous system
